Peptidoglycan biosynthesis in Noviherbaspirillum sedimenti

Class: Cell wall biogenesis. Proteins placed by automatic annotation (unreviewed entries).

Member: D-alanine--D-alanine ligase (EC 6.3.2.4). Genes: ddl (D3878_20630, A0A3A3GN22)
  2 D-alanine + ATP = D-alanyl-D-alanine + ADP + phosphate + H(+) [RHEA:11224]
Member: UDP-N-acetylmuramate dehydrogenase (EC 1.3.1.98). Genes: murB (D3878_09335, A0A3A3G4Q5)
  UDP-N-acetyl-alpha-D-muramate + NADP(+) = UDP-N-acetyl-3-O-(1-carboxyvinyl)-alpha-D-glucosamine + NADPH + H(+) [RHEA:12248]
Member: glutamate racemase (EC 5.1.1.3). Genes: murI (D3878_08240, A0A3A3GH34)
  L-glutamate = D-glutamate [RHEA:12813]
Member: UDP-N-acetylmuramoyl-L-alanine--D-glutamate ligase (EC 6.3.2.9). Genes: murD (D3878_20610, A0A3A3GAP1)
  UDP-N-acetyl-alpha-D-muramoyl-L-alanine + D-glutamate + ATP = UDP-N-acetyl-alpha-D-muramoyl-L-alanyl-D-glutamate + ADP + phosphate + H(+) [RHEA:16429]
Member: UDP-N-acetylglucosamine 1-carboxyvinyltransferase (EC 2.5.1.7). Genes: murA (D3878_12635, A0A3A3G1G3)
  phosphoenolpyruvate + UDP-N-acetyl-alpha-D-glucosamine = UDP-N-acetyl-3-O-(1-carboxyvinyl)-alpha-D-glucosamine + phosphate [RHEA:18681]
Member: UDP-N-acetylmuramate--L-alanine ligase (EC 6.3.2.8). Genes: murC (D3878_20625, A0A3A3G7T5)
  UDP-N-acetyl-alpha-D-muramate + L-alanine + ATP = UDP-N-acetyl-alpha-D-muramoyl-L-alanine + ADP + phosphate + H(+) [RHEA:23372]
Member: UDP-N-acetylmuramoyl-L-alanyl-D-glutamate--2,6-diaminopimelate ligase (EC 6.3.2.13). Genes: murE (D3878_20595, A0A3A3GRV2)
  UDP-N-acetyl-alpha-D-muramoyl-L-alanyl-D-glutamate + meso-2,6-diaminopimelate + ATP = UDP-N-acetyl-alpha-D-muramoyl-L-alanyl-gamma-D-glutamyl-meso-2,6-diaminopimelate + ADP + phosphate + H(+) [RHEA:23676]
Member: peptidoglycan glycosyltransferase (EC 2.4.99.28). Genes: D3878_12805 (A0A3A3G1J0), ftsW (D3878_20615, A0A3A3G5A8), mtgA (D3878_20945, A0A3A3G5G4), pbpC (D3878_05665, A0A3A3G751), D3878_20515 (A0A3A3G9A7), rodA (D3878_16935, A0A3A3GCV3), D3878_15735 (A0A3A3GPE1), D3878_07875 (A0A3A3GTG1)
  [GlcNAc-(1->4)-Mur2Ac(oyl-L-Ala-gamma-D-Glu-L-Lys-D-Ala-D-Ala)](n)-di-trans,octa-cis-undecaprenyl diphosphate + beta-D-GlcNAc-(1->4)-Mur2Ac(oyl-L-Ala-gamma-D-Glu-L-Lys-D-Ala-D-Ala)-di-trans,octa-cis-undecaprenyl diphosphate = [GlcNAc-(1->4)-Mur2Ac(oyl-L-Ala-gamma-D-Glu-L-Lys-D-Ala-D-Ala)](n+1)-di-trans,octa-cis-undecaprenyl diphosphate + di-trans,octa-cis-undecaprenyl diphosphate + H(+) [RHEA:23708]
Member: UDP-N-acetylmuramoyl-tripeptide--D-alanyl-D-alanine ligase (EC 6.3.2.10). Genes: murF (D3878_20600, A0A3A3G9X2)
  D-alanyl-D-alanine + UDP-N-acetyl-alpha-D-muramoyl-L-alanyl-gamma-D-glutamyl-meso-2,6-diaminopimelate + ATP = UDP-N-acetyl-alpha-D-muramoyl-L-alanyl-gamma-D-glutamyl-meso-2,6-diaminopimeloyl-D-alanyl-D-alanine + ADP + phosphate + H(+) [RHEA:28374]
Member: phospho-N-acetylmuramoyl-pentapeptide-transferase (EC 2.7.8.13). Genes: mraY (D3878_20605, A0A3A3G6W2)
  UDP-N-acetyl-alpha-D-muramoyl-L-alanyl-gamma-D-glutamyl-meso-2,6-diaminopimeloyl-D-alanyl-D-alanine + di-trans,octa-cis-undecaprenyl phosphate = di-trans,octa-cis-undecaprenyl diphospho-N-acetyl-alpha-D-muramoyl-L-alanyl-D-glutamyl-meso-2,6-diaminopimeloyl-D-alanyl-D-alanine + UMP [RHEA:28386]
Member: undecaprenyldiphospho-muramoylpentapeptide beta-N-acetylglucosaminyltransferase (EC 2.4.1.227). Genes: murG (D3878_20620, A0A3A3G791)
  di-trans,octa-cis-undecaprenyl diphospho-N-acetyl-alpha-D-muramoyl-L-alanyl-D-glutamyl-meso-2,6-diaminopimeloyl-D-alanyl-D-alanine + UDP-N-acetyl-alpha-D-glucosamine = di-trans,octa-cis-undecaprenyl diphospho-[N-acetyl-alpha-D-glucosaminyl-(1->4)]-N-acetyl-alpha-D-muramoyl-L-alanyl-D-glutamyl-meso-2,6-diaminopimeloyl-D-alanyl-D-alanine + UDP + H(+) [RHEA:31227]
Other members. Genes: murJ (D3878_09465, A0A3A3G032), D3878_09230 (A0A3A3G1F1), mrdA (D3878_16930, A0A3A3G3I2), D3878_17320 (A0A3A3G3R5), ftsI (D3878_20590, A0A3A3G7T6)
